Escherichia coli Nissle 1917: enzymatic reactions outside pathways, EC 1.8

Source: ECOL316435-WGSCyc

Reactions:
- an organic hydroperoxide + NADH + H+ => an alcohol + H2O + NAD+ (EC 1.8.1; R4-RXN)
   enzyme: Alkyl hydroperoxide reductase protein F, encoded by GNBM-1694
   enzyme: Alkyl hydroperoxide reductase protein C, encoded by GNBM-1693
- an [apo BCAA dehydrogenase E2 protein] N6-dihydrolipoyl-L-lysine + NAD+ => an [apo BCAA dehydrogenase E2 protein] N6-lipoyl-L-lysine + NADH + H+ (EC 1.8.1.4; RXN-7719)
   enzyme: Putative Dihydrolipoamide dehydrogenase, encoded by GNBM-3504
   enzyme: Dihydrolipoamide dehydrogenase of pyruvate dehydrogenase complex, encoded by GNBM-3742
   enzyme: Dihydrolipoamide dehydrogenase of 2-oxoglutarate dehydrogenase, encoded by GNBM-3798
- a menaquinol + dimethyl sulfoxide [out] => a menaquinone + H2O [out] + dimethyl sulfide [out] (EC 1.8.5.3; DIMESULFREDUCT-RXN)
   enzyme: Anaerobic dimethyl sulfoxide reductase chain C, encoded by GNBM-620, GNBM-1979
   enzyme: Anaerobic dimethyl sulfoxide reductase chain A, encoded by GNBM-1977
   enzyme: Anaerobic dimethyl sulfoxide reductase chain B, encoded by GNBM-1978
- a [protein]-L-methionine + an oxidized thioredoxin + H2O <=> a protein-L-methionine-S-oxide + a reduced thioredoxin (EC 1.8.4.11; RXN-8668)
   enzyme: Peptide methionine sulfoxide reductase MsrA, encoded by GNBM-2798
- a [lipoyl-carrier protein] N6-dihydrolipoyl-L-lysine + NAD+ <=> a [lipoyl-carrier protein]-N6-lipoyl-L-lysine + NADH + H+ (EC 1.8.1.4; 1.8.1.4-RXN)
   enzyme: Dihydrolipoamide dehydrogenase of 2-oxoglutarate dehydrogenase, encoded by GNBM-3798
   enzyme: Dihydrolipoamide dehydrogenase of pyruvate dehydrogenase complex, encoded by GNBM-3742
   enzyme: Putative Dihydrolipoamide dehydrogenase, encoded by GNBM-3504
- a protein dithiol + NAD(P)+ <=> a protein disulfide + NAD(P)H + H+ (EC 1.8.1.8; 1.6.4.4-RXN)
   enzyme: Thioredoxin 2, encoded by GNBM-554
   enzyme: Cytochrome c-type biogenesis protein DsbD,protein-disulfide reductase, encoded by GNBM-2709
- dihydrolipoamide + NAD+ <=> H+ + lipoamide + NADH (EC 1.8.1.4; DIHYDLIPOXN-RXN)
   enzyme: Dihydrolipoamide dehydrogenase of pyruvate dehydrogenase complex, encoded by GNBM-3742
   enzyme: Putative Dihydrolipoamide dehydrogenase, encoded by GNBM-3504
   enzyme: Dihydrolipoamide dehydrogenase of 2-oxoglutarate dehydrogenase, encoded by GNBM-3798
- a [protein]-L-methionine + an oxidized thioredoxin + H2O <=> a protein-L-methionine-(R)-S-oxide + a reduced thioredoxin (EC 1.8.4.12; 1.8.4.12-RXN)
   enzyme: Peptide methionine sulfoxide reductase MsrB, encoded by GNBM-814
